Phosphatidylinositol phosphate biosynthesis in Nocardioides glacieisoli

Class: Phospholipid metabolism. Proteins placed by automatic annotation (unreviewed entries).

Member. Genes: EUA06_02740 (A0A4Q2S7Q1)
  1,2-di-(9Z-octadecenoyl)-sn-glycero-3-cytidine-5'-diphosphate + 1D-myo-inositol 3-phosphate = 1,2-di-(9Z-octadecenoyl)-sn-glycero-3-phospho-(1D-myo-inositol-3-phosphate) + CMP + H(+) [RHEA:61216]
  a CDP-1,2-diacyl-sn-glycerol + 1D-myo-inositol 3-phosphate = a 1,2-diacyl-sn-glycero-3-phospho-(1D-myo-inositol-3-phosphate) + CMP + H(+) [RHEA:60504]
